# Protein modification > acetylation > NatB-type N-terminal acetylase complex

Organism: Arabidopsis thaliana
Source: MapMan bin assignment (Mercator4 X4, Ensembl Plants 39)

Protein modification > acetylation > NatB-type N-terminal acetylase complex > NAA25 auxiliary component (1):
AT5G58450

Identifier: 18.6.2
Parent bin: Protein modification > acetylation
Child terms with annotated genes: Protein modification > acetylation > NatB-type N-terminal acetylase complex > NAA25 auxiliary component (1)
